A KEGG organism pathway
Organism: Carboxydocella thermautotrophica (Prokaryotes > Bacteria > Clostridia > Carboxydocella)
The steps and any description are KEGG's general ones. This genome's genes are matched to them by orthology.
Only part of this genome's gene assignments is listed here.

Interactions and regulation (reference wiring, genes placed by orthology)
- CFE_0036 [cheA] activates CFE_1571 [cheB] by phosphorylation.
- The complex of CFE_1582 [fliN] + CFE_1583 [fliM] + CFE_1596 [fliG] acts indirectly on the complex of CFE_1586 [motA] + CFE_1585 [motB].

Genes
- CFE_0922: chemotaxis protein methyltransferase CheR [K00575; EC 2.1.1.80]
- CFE_1682: chemotaxis protein methyltransferase CheR [K00575; EC 2.1.1.80]
- CFE_1596: flagellar motor switch protein FliG [K02410]
- CFE_1583: flagellar motor switch protein FliM [K02416]
- CFE_1582: flagellar motor switch protein FliN [K02417]
- CFE_1586: chemotaxis protein MotA [K02556]
- CFE_1585: chemotaxis protein MotB [K02557]
- CFE_0036: two-component system, chemotaxis family, sensor kinase CheA [K03407; EC 2.7.13.3]
- CFE_0037: chemotaxis protein CheC [K03410]
- CFE_1571: two-component system, chemotaxis family, protein-glutamate methylesterase/glutaminase [K03412; EC 3.1.1.61, 3.5.1.44]

The pathway described above: Bacterial chemotaxis - Carboxydocella thermautotrophica
KEGG pathway cthm02030
Class: Cellular Processes > Cell motility
